# External stimuli response > temperature > cold response > cold-responsive protein kinase (CRPK)

Organism: Eragrostis curvula
Source: MapMan bin assignment (PLAZA 5.0)

Genes assigned to this bin (6):
EJB05_00406, EJB05_24437, EJB05_51219, EJB05_52476, EJB05_53414, EJB05_54421

Identifier: 26.4.3.3
Parent bin: External stimuli response > temperature > cold response
